# DNA damage response > nucleotide excision repair (NER) > XPF-ERCC1 DNA repair endonuclease complex

Organism: Vaccinium macrocarpon
Source: MapMan bin assignment (PLAZA 5.0)

DNA damage response > nucleotide excision repair (NER) > XPF-ERCC1 DNA repair endonuclease complex > endonuclease component XPF (1):
- vmacro00747

DNA damage response > nucleotide excision repair (NER) > XPF-ERCC1 DNA repair endonuclease complex > scaffolding component ERCC1 (1):
- vmacro19639

Identifier: 14.6.4
Parent bin: DNA damage response > nucleotide excision repair (NER)
Child terms with annotated genes: DNA damage response > nucleotide excision repair (NER) > XPF-ERCC1 DNA repair endonuclease complex > endonuclease component XPF (1); DNA damage response > nucleotide excision repair (NER) > XPF-ERCC1 DNA repair endonuclease complex > scaffolding component ERCC1 (1)
